Organism: Arabidopsis thaliana
Source: MapMan bin assignment (MapMan store resource 532)

Genes assigned to this bin (2):
- AT1G80910 (vacuolar fusion CCZ1-like protein (DUF1712))
- AT1G16020 (vacuolar fusion protein (DUF1712))

MapMan bin: Vesicle trafficking > multi-pathway trafficking regulation > vesicle tethering > RAB5-RAB7-dependent pathway > MON1-CCZ1 RAB7 nucleotide exchange factor complex > component CCZ1
Identifier: 22.5.2.5.5.2
Parent bin: Vesicle trafficking > multi-pathway trafficking regulation > vesicle tethering > RAB5-RAB7-dependent pathway > MON1-CCZ1 RAB7 nucleotide exchange factor complex
